# Photosynthesis > photophosphorylation > photosystem I > assembly and maintenance > PYG7 protein

Organism: Ostreococcus lucimarinus
Source: MapMan bin assignment (Mercator4 X4, Ensembl Plants 39)

Genes assigned to this bin (1):
- OSTLU_6274 (predicted protein)

Identifier: 1.1.4.3.6
Parent bin: Photosynthesis > photophosphorylation > photosystem I > assembly and maintenance
